# Runx2
Organism: Rattus norvegicus (translated from human by orthology)
Identifier: F1M9C5

Regulation collected from pathway and interaction resources:
1. Mapk3 (Mitogen-activated protein kinase 3) activates Runx2 [HPRD, PhosphoSite, SIGNOR, Sparser, Wang, iPTMnet, phosphoELM; PMID 19264160, 19801668, 21965325, 25122769, 25187572, 25867060, 27687725, 29057206]
2. Smad3 (SMAD family member 3) inhibits Runx2 [BioGRID, Cui2007, HPRD, NetPath, SIGNOR, SPIKE, Wang; PMID 21986102, 10962029, 10531362, 15084595, 11331591]
3. Prkaa1 (5'-AMP-activated protein kinase catalytic subunit alpha-1) acts on Runx2 [PhosphoSite; PMID 12231506, 16443755, 22247071, 29988028]
4. Smurf1 inhibits (majority of sources) or activates Runx2 [SIGNOR, SPIKE, Wang; PMID 12738770, 14701828, 16299379, 17145710]
5. Yap1 (Transcriptional coactivator YAP1) inhibits Runx2 [HINT, HPRD, SIGNOR; PMID 10228168, 25751140, 14765127, 22153608]
6. Ep300 activates Runx2 [HPRD, SIGNOR; PMID 12697832, 20851880, 22298955]
7. Hdac4 (Histone deacetylase 4) inhibits Runx2 [BioGRID, HPRD, SIGNOR; PMID 15537544, 16613856, 22298955]
8. A0A8I6A6S0 acts on Runx2 [PhosphoSite; PMID 16407259, 21913213]
9. A6JJR8 activates Runx2 [SIGNOR, Sparser; PMID 29057206, 20551513]
10. Akt1 (RAC-alpha serine/threonine-protein kinase) acts on Runx2 [HPRD, PhosphoSite, Reactome, iPTMnet, phosphoELM; PMID 23389849, 30910359]
11. Cebpb (CCAAT/enhancer-binding protein beta) activates Runx2 [HPRD, SPIKE; PMID 11668178, 15713650]
12. Hdac3 inhibits Runx2 [BioGRID, HPRD, Wang; PMID 18321663, 15292260]
13. Hdac5 inhibits Runx2 [SIGNOR; PMID 16613856, 22298955]
14. Kat6b activates Runx2 [HPRD, SIGNOR, SPIKE; PMID 11965546, 16713569]
15. Ppm1d activates Runx2 [IntAct, Reactome, SIGNOR; PMID 22065775, 23907458]
16. Smad1 activates Runx2 [BioGRID, SIGNOR; PMID 17215250, 22298955]
17. Sox9 (Transcription factor SOX-9) inhibits Runx2 [DIP, HINT, Wang; PMID 17142326, 20593410]
18. Cdk1 (Cyclin-dependent kinase 1) activates Runx2 [ELM, HPRD, PhosphoPoint, PhosphoSite, SIGNOR, dbPTM, iPTMnet, phosphoELM; PMID 16407259]
19. Gsk3b inhibits Runx2 [SIGNOR; PMID 17786208]
20. Lef1 inhibits Runx2 [HPRD, Wang; PMID 12551949]
21. Map3k4 acts on Runx2 [CancerCellMap, Cui2007, HPRD, PhosphoPoint, Wang; PMID 15262978]
22. Prkcd acts on Runx2 [HPRD, PhosphoPoint; PMID 16421932]
23. Stub1 (E3 ubiquitin-protein ligase CHIP) inhibits Runx2 [Lit-BM-17, SIGNOR; PMID 18541707]
24. Wwtr1 activates Runx2 [SIGNOR; PMID 22153608]
25. Signalling regulators without a cited paper, each inhibits Runx2: A0A8I5ZS13, A0A8I6AEH6, Akr1b1, Akr1b1-ps2 [Wang]
26. Signalling regulators without a cited paper, each activates Runx2: A6HQI1, Fgfr2, Fhl2, Hes1, Igf1, Mapk1 [Wang]; Prkaca [KEGG]
27. Signalling regulators without a cited paper, each acts on Runx2: Mapk8 [PhosphoSite, iPTMnet]
28. Dlx5 induces transcription of Runx2 [ExTRI, NTNU.Curated, Pavlidis2021, SIGNOR, TFactS; PMID 12815054, 15383550, 16115867, 17060321, 17335796, 21187071, 22298955, 24355298, 24692107]
29. A6KB14 represses transcription of Runx2 [ExTRI, GEREDB, NTNU.Curated, Pavlidis2021; PMID 11683913, 15383550, 16115867, 17060321]
30. Runx2 induces transcription of Runx2 [ExTRI, NTNU.Curated, SIGNOR; PMID 10215629, 11331591, 12112009, 12890574]
31. Twist1 represses transcription of Runx2 [GEREDB, NTNU.Curated, SIGNOR, TRRUST, DoRothEA confidence D; PMID 12270142, 15030764, 21503964, 21931630]
32. Cebpb (CCAAT/enhancer-binding protein beta) represses transcription of Runx2 [ExTRI, NTNU.Curated; PMID 17579210, 21302301, 21612856]
33. Ctnnb1 induces transcription of Runx2 [NTNU.Curated, Pavlidis2021, TFactS; PMID 16043491, 16575901, 24692107]
34. Foxo1 (Forkhead box protein O1) induces transcription of Runx2 [ExTRI, NTNU.Curated, TFactS; PMID 20650891, 21281751, 21471200]
35. Tcf7 induces transcription of Runx2 [Pavlidis2021, TFactS; PMID 16043491, 16575901, 24692107]
36. A0A0G2JZE5 represses transcription of Runx2 [ExTRI, GEREDB, GOA, NTNU.Curated; PMID 15703179, 19306868]
37. Lef1 induces transcription of Runx2 [ExTRI, NTNU.Curated, TFactS; PMID 16043491, 16575901]
38. Mef2c induces transcription of Runx2 [Pavlidis2021; PMID 21652706, 24692107]
39. Smad1 induces transcription of Runx2 [GOA, Pavlidis2021; PMID 19664780, 24692107]
40. Smad2 (SMAD family member 2) represses transcription of Runx2 [ExTRI, GEREDB, NTNU.Curated; PMID 15599395, 9812998]
41. Smad3 (SMAD family member 3) represses transcription of Runx2 [ExTRI, NTNU.Curated; PMID 11331591, 21612856]
42. Sox9 (Transcription factor SOX-9) represses transcription of Runx2 [ExTRI, GEREDB, NTNU.Curated; PMID 19306868, 20593410]
43. Twist2 (Twist-related protein 2) represses transcription of Runx2 [SIGNOR, TRRUST, DoRothEA confidence D; PMID 12270142, 21931630]
44. A0A8I6GMB2 induces transcription of Runx2 [TRRUST; PMID 24648201]
45. A6HI86 induces transcription of Runx2 [ExTRI, NTNU.Curated, SIGNOR; PMID 17060321]
46. A6HQV2 induces transcription of Runx2 [Pavlidis2021; PMID 23383321]
47. A6JUS1 represses transcription of Runx2 [GOA; PMID 16025100]
48. A6K6Z2 induces transcription of Runx2 [ExTRI, NTNU.Curated; PMID 21713995]
49. A6KPM3 induces transcription of Runx2 [SIGNOR; PMID 33115953]
50. Arid4a induces transcription of Runx2 [ExTRI, GEREDB, NTNU.Curated; PMID 20509905]
51. Cux1 induces transcription of Runx2 [GEREDB, NTNU.Curated; PMID 17060321]
52. Elk1 (ETS domain-containing protein Elk-1) induces transcription of Runx2 [ExTRI, NTNU.Curated, TFactS, DoRothEA confidence D; PMID 19017640]
53. Epas1 induces transcription of Runx2 [ExTRI, TFactS; PMID 18442887]
54. Esr1 induces transcription of Runx2 [PAZAR, RegNetwork, TRED, TRRUST, DoRothEA confidence A; PMID 11604227]
55. Esrra (Steroid hormone receptor ERR1) induces transcription of Runx2 [NTNU.Curated; PMID 23403054]
56. Foxp3 regulates transcription of Runx2 [HTRIdb; PMID 20554955]
57. Gfi1 represses transcription of Runx2 [ExTRI, NTNU.Curated; PMID 22042697]
58. Hdac4 (Histone deacetylase 4) represses transcription of Runx2 [TRRUST; PMID 19509297]
59. Id1 (DNA-binding protein inhibitor ID-1) induces transcription of Runx2 [ExTRI, NTNU.Curated; PMID 22821892]
60. Jun (Transcription factor Jun) induces transcription of Runx2 [FANTOM4, ReMap, RegNetwork, TRED, TRRUST, DoRothEA confidence A; PMID 11604227]
61. Kat6b induces transcription of Runx2 [GOA; PMID 11965546]
62. Klf10 induces transcription of Runx2 [ExTRI, NTNU.Curated; PMID 21559363]
63. Notch1 (Neurogenic locus notch homolog protein 1) represses transcription of Runx2 [GOA; PMID 16025100]
64. Nr0b2 (Nuclear receptor subfamily 0 group B member 2) induces transcription of Runx2 [ExTRI, NTNU.Curated; PMID 21147283]
65. Nr3c1 represses transcription of Runx2 [ExTRI, NTNU.Curated; PMID 22422618]
66. Pax5 induces transcription of Runx2 [ExTRI, NTNU.Curated; PMID 22807088]
67. Pitx1 (Pituitary homeobox 1) represses transcription of Runx2 [TRRUST, DoRothEA confidence D; PMID 21425961]
68. Snai2 (Zinc finger protein SNAI2) induces transcription of Runx2 [ExTRI, NTNU.Curated; PMID 19756381]
69. Sox5 (Transcription factor SOX-5) induces transcription of Runx2 [Pavlidis2021; PMID 24692107]
70. Sox6 induces transcription of Runx2 [Pavlidis2021; PMID 24692107]
71. Sp7 induces transcription of Runx2 [Pavlidis2021; PMID 24692107]
72. Tcf7l2 induces transcription of Runx2 [ExTRI, NTNU.Curated; PMID 17684115]
73. Trps1 represses transcription of Runx2 [ARACNe-GTEx, ExTRI, FANTOM4, NTNU.Curated, TRRUST, DoRothEA confidence A; PMID 16140555]
74. Usf2 induces transcription of Runx2 [ExTRI, GEREDB, NTNU.Curated; PMID 16786196]
75. Binding partners, no direction known: A0A0G2JSI8 [CancerCellMap, Cui2007, HPRD, NetPath, SPIKE, Wang; PMID 10521447, 19389811]; A0A8I6GMB2 [BioGRID, HINT, HPRD; PMID 28500134, 33275876, 33961781, 34591612, 12434156]; A6HG06 [CancerCellMap, Cui2007, HPRD, Wang; PMID 15262978]; Axin1 [CancerCellMap, HPRD; PMID 15262978]; Camk2a [Cui2007, Wang]; Fos [HINT, HPRD, KEGG, Lit-BM-17; PMID 11274169, 11641401]; Hdac6 [BioGRID, HPRD; PMID 12391164, 23618908]; Smad2 [CancerCellMap, Cui2007, HPRD, NetPath, SPIKE, Wang; PMID 10531362]; Smad6 [HPRD, SPIKE; PMID 16299379, 17145710]; Ubtf [HINT, HPRD; PMID 17251981, 20160071]